One subsystem of AGORA2 Collinsella aerofaciens ERR1203940, a genome-scale metabolic model of Collinsella aerofaciens ERR1203940, version 2.01: 3 reactions and 8 genes.

reaction | equation | compartment | EC | gene rule | PMID
prephenate dehydrogenase | NAD+ + Prephenate -> 3-(4-hydroxyphenyl)pyruvate + CO2 + NADH | cytosol | 1.3.1.12 | ERR1203940.contigs.RAST.CDS.1306 | -
Tyrosine Transaminase | 2-Oxoglutarate + L-tyrosine <-> 3-(4-hydroxyphenyl)pyruvate + L-glutamate | cytosol | 2.6.1.1, 2.6.1.5, 2.6.1.57, 2.6.1.9 | (ERR1203940.contigs.RAST.CDS.700 or ERR1203940.contigs.RAST.CDS.1475 or ERR1203940.contigs.RAST.CDS.127 or ERR1203940.contigs.RAST.CDS.513 or ERR1203940.contigs.RAST.CDS.1098 or ERR1203940.contigs.RAST.CDS.268) or ERR1203940.contigs.RAST.CDS.513 or (ERR1203940.contigs.RAST.CDS.212 and unknown gene) | -
PrephenateNADP+ oxidoreductase(decarboxylating) | NADP+ + Prephenate -> 3-(4-hydroxyphenyl)pyruvate + CO2 + NADPH | cytosol | 1.3.1.13 | ERR1203940.contigs.RAST.CDS.1306 | -

Genes: ERR1203940.contigs.RAST.CDS.1306, ERR1203940.contigs.RAST.CDS.700, ERR1203940.contigs.RAST.CDS.1475, ERR1203940.contigs.RAST.CDS.127, ERR1203940.contigs.RAST.CDS.513, ERR1203940.contigs.RAST.CDS.1098, ERR1203940.contigs.RAST.CDS.268, ERR1203940.contigs.RAST.CDS.212

Subsystem: Tyrosine metabolism